A KEGG organism pathway
Organism: Daphnia pulicaria (Eukaryotes > Animals > other Arthropods > Crustaceans)
Derived from the reference map by orthology, which does not show that the pathway is active here.

Interactions and regulation (reference wiring, genes placed by orthology)
* PAN2 binds PAN3.
* pAbp binds 124349075 [TOB]/124311361 [TOB].
* pAbp activates PAN3 by binding.
* pAbp activates Pop2.

Genes
* Dcps (124311281): m7GpppX diphosphatase-like [K12584; EC 3.6.1.59]
* Csl4 (124335917): exosome complex component CSL4-like [K07573]
* Rrp4 (124315510): exosome complex component RRP4-like [K03679]
* Rrp40 (124320200): exosome complex component RRP40-like [K03681]
* 124349240: exosome complex component RRP43-like [K12586]
* 124343747: exosome complex component MTR3-like [K12587]
* Rrp42 (124327255): exosome complex component RRP42-like [K12589]
* Ski6 (124315048): exosome complex component RRP41-like [K11600]
* Rrp46 (124341313): exosome complex component RRP46-like [K12590]
* Rrp45 (124348230): exosome complex component RRP45-like [K03678]
* Dis3 (124332485): exosome complex exonuclease RRP44-like [K12585; EC 3.1.13.-]
* Rrp6 (124314650): exosome component 10-like isoform X1 [K12591; EC 3.1.13.-]
* 124314272: nuclear nucleic acid-binding protein C1D-like isoform X1 [K12592]
* 124314849: nuclear nucleic acid-binding protein C1D-like isoform X1 [K12592]
* Mpp6 (124337204): M-phase phosphoprotein 6-like [K12593]
* 124325921: terminal nucleotidyltransferase 4B-like [K03514; EC 2.7.7.19]
* Mtr4 (124314638): exosome RNA helicase MTR4-like [K12598; EC 5.6.2.6]
* tst (124313974): helicase SKI2W-like [K12599; EC 5.6.2.6]
* 124343127: tetratricopeptide repeat protein 37-like [K12600]
* 124311815: WD repeat-containing protein 61-like [K12602]
* twin (124312987): CCR4-NOT transcription complex subunit 6-like isoform X1 [K12603; EC 3.1.13.4]
* Not1 (124321051): CCR4-NOT transcription complex subunit 1-like [K12604]
* Not3 (124326082): CCR4-NOT transcription complex subunit 3-like isoform X1 [K12580]
* Cnot4 (124328287): uncharacterized protein LOC124328287 isoform X1 [K10643; EC 2.3.2.27]
* Pop2 (124315511): CCR4-NOT transcription complex subunit 7-like isoform X1 [K12581]
* 124341871: CCR4-NOT transcription complex subunit 9-like [K12606]
* Not10 (124340933): CCR4-NOT transcription complex subunit 10-like [K12607]
* 124349429: ATP-dependent DNA/RNA helicase DHX36-like [K14442; EC 5.6.2.6]
* 124327180: poly(A)-specific ribonuclease PARN-like isoform X1 [K01148; EC 3.1.13.4]
* 124349075: protein BTG2-like [K14443]
* 124311361: maternal B9.10 protein-like [K14443]
* pAbp (124311829): polyadenylate-binding protein 4-like [K13126]
* PAN2 (124310868): PAN2-PAN3 deadenylation complex catalytic subunit PAN2-like isoform X1 [K12571; EC 3.1.13.4]
* PAN3 (124348372): PAN2-PAN3 deadenylation complex subunit pan3-like isoform X1 [K12572]
* DCP2 (124341128): m7GpppN-mRNA hydrolase-like [K12613; EC 3.6.1.62]
* me31B (124342711): ATP-dependent RNA helicase me31b-like [K12614; EC 5.6.2.7]
* Edc3 (124311790): enhancer of mRNA-decapping protein 3-like [K12615]
* Ge-1 (124344289): enhancer of mRNA-decapping protein 4-like isoform X1 [K12616]
* Patr-1 (124344504): protein PAT1 homolog 1-like [K12617]
* pcm (124336864): 5'-3' exoribonuclease 1-like [K12618; EC 3.1.13.-]
* Rat1 (124340842): 5'-3' exoribonuclease 2 homolog isoform X1 [K12619; EC 3.1.13.-]
* LSm1 (124340436): U6 snRNA-associated Sm-like protein LSm1 [K12620]
* 124350180: U6 snRNA-associated Sm-like protein LSm2 [K12621]
* 124336844: U6 snRNA-associated Sm-like protein LSm4 [K12623]
* 124311537: U6 snRNA-associated Sm-like protein LSm5 [K12624]
* LSm7 (124350113): U6 snRNA-associated Sm-like protein LSm7 [K12626]
* 124318419: U6 snRNA-associated Sm-like protein LSm8 [K12627]
* Eno (124311192): enolase-like [K01689; EC 4.2.1.11]
* PNPase (124343606): polyribonucleotide nucleotidyltransferase 1, mitochondrial-like [K00962; EC 2.7.7.8]
* Pfk (124348878): ATP-dependent 6-phosphofructokinase-like isoform X1 [K00850; EC 2.7.1.11]
* Hsc70-5 (124340942): stress-70 protein, mitochondrial-like isoform X1 [K04043]
* 124311078: heat shock protein 60A-like [K04077; EC 5.6.1.7]

This pathway is RNA degradation - Daphnia pulicaria.
KEGG pathway dpz03018
Class: Genetic Information Processing > Folding, sorting and degradation

The correct processing, quality control and turnover of cellular RNA molecules are critical to many aspects in the expression of genetic information. In eukaryotes, two major pathways of mRNA decay exist and both pathways are initiated by poly(A) shortening of the mRNA. In the 5' to 3' pathway, this is followed by decapping which then permits the 5' to 3' exonucleolytic degradation of transcripts. In the 3' to 5' pathway, the exosome, a large multisubunit complex, plays a key role. The exosome exists in archaeal cells, too. In bacteria, endoribonuclease E, a key enzyme involved in RNA decay and processing, organizes a protein complex called degradosome. RNase E or R interacts with the phosphate-dependent exoribonuclease polynucleotide phosphorylase, DEAD-box helicases, and additional factors in the RNA-degrading complex.
